D-Amino acid metabolism - Myotis daubentonii (Daubenton's bat)
KEGG pathway mdt00470
Organism: Myotis daubentonii (Daubenton's bat) (Eukaryotes > Animals > Mammals > Chiroptera)
Derived from the reference map by orthology, which does not show that the pathway is active here.
Class: Metabolism > Metabolism of other amino acids

## Reactions
* cis-4-Hydroxy-D-proline => 1-Pyrroline-4-hydroxy-2-carboxylate. cis-4-Hydroxy-D-proline + Oxygen <=> 1-Pyrroline-4-hydroxy-2-carboxylate + Hydrogen peroxide (R04221, EC 1.4.3.3). Catalysed by D-amino-acid oxidase: DAO (132221709).
* D-Ornithine => 5-Amino-2-oxopentanoic acid. D-Ornithine + H2O + Oxygen <=> 5-Amino-2-oxopentanoic acid + Ammonia + Hydrogen peroxide (R02457, EC 1.4.3.3). Catalysed by D-amino-acid oxidase: DAO.
* D-Arginine => 5-Guanidino-2-oxopentanoate. D-Arginine + H2O + Oxygen <=> 5-Guanidino-2-oxopentanoate + Ammonia + Hydrogen peroxide (R02923, EC 1.4.3.3). Catalysed by D-amino-acid oxidase: DAO.
* D-Aspartate => Oxaloacetate. D-Aspartate + H2O + Oxygen <=> Oxaloacetate + Ammonia + Hydrogen peroxide (R00359, EC 1.4.3.1). Catalysed by D-aspartate oxidase: DDO (132236997).
* D-Glutamine => D-Glutamate. D-Glutamine + H2O <=> D-Glutamate + Ammonia (R01579, EC 3.5.1.2). Catalysed by glutaminase: GLS2 (132227770), GLS (132238063).
* D-Glutamate => 5-Oxo-D-proline. D-Glutamate <=> 5-Oxo-D-proline + H2O (R01583, EC 4.2.1.48). Catalysed by D-glutamate cyclase: DGLUCY (132230517).
* L-Serine <=> D-Serine (R00589, EC 5.1.1.18). Catalysed by serine racemase: SRR (132218232).
* D-Proline => 1-Pyrroline-2-carboxylate. D-Proline + Oxygen <=> 1-Pyrroline-2-carboxylate + Hydrogen peroxide (R02894, EC 1.4.3.3). Catalysed by D-amino-acid oxidase: DAO.
